Iron-sulfur cluster biosynthesis in Lampropedia cohaerens

Class: Cofactor biosynthesis. Proteins placed by automatic annotation (unreviewed entries).

Member: cysteine desulfurase (EC 2.8.1.7). Genes: iscS (AAV94_10910, A0A0U1PXU6)
  (sulfur carrier)-H + L-cysteine = (sulfur carrier)-SH + L-alanine [RHEA:43892]
